Organism: Mus musculus (translated from human by orthology)

Regulation collected from pathway and interaction resources:
- Binding partners, no direction known: [this gene product] [HINT, HPRD; PMID 10526330, 10854439]

Target: Pth2
Identifier: Q91W27
Protein name: Tuberoinfundibular peptide of 39 residues